Lipoprotein biosynthesis (N-acyl transfer) in Bordetella genomosp. 9

Class: Protein modification. Proteins placed by automatic annotation (unreviewed entries).

Member: apolipoprotein N-acyltransferase (EC 2.3.1.269). Genes: lnt (CAL13_17505, A0A1W6Z3J3), lnt (CAL26_03995, A0A261RN49)
  N-terminal S-1,2-diacyl-sn-glyceryl-L-cysteinyl-[lipoprotein] + a glycerophospholipid = N-acyl-S-1,2-diacyl-sn-glyceryl-L-cysteinyl-[lipoprotein] + a 2-acyl-sn-glycero-3-phospholipid + H(+) [RHEA:48228]
